AMP biosynthesis via de novo pathway in Altererythrobacter ishigakiensis

Class: Purine metabolism. Proteins placed by automatic annotation (unreviewed entries).

Sub-pathway: AMP from IMP
Step 1 of 2: adenylosuccinate synthase (EC 6.3.4.4). Genes: purA (JN10_1163, A0A562UVB7)
  IMP + L-aspartate + GTP = N(6)-(1,2-dicarboxyethyl)-AMP + GDP + phosphate + 2 H(+) [RHEA:15753]
Step 2 of 2: adenylosuccinate lyase (EC 4.3.2.2). Genes: JN10_1947 (A0A562UXF0)
  N(6)-(1,2-dicarboxyethyl)-AMP = fumarate + AMP [RHEA:16853]
  (2S)-2-[5-amino-1-(5-phospho-beta-D-ribosyl)imidazole-4-carboxamido]succinate = 5-amino-1-(5-phospho-beta-D-ribosyl)imidazole-4-carboxamide + fumarate [RHEA:23920]
